MapMan bin: Chromatin organisation > organelle machinery
Species: Vaccinium macrocarpon
Database: MapMan bin assignment (PLAZA 5.0)
Identifier: 12.6
Parent bin: Chromatin organisation
Child terms with annotated genes: Chromatin organisation > organelle machinery > SWI-B chromatin-remodeling complexes (3); Chromatin organisation > organelle machinery > plastid nucleoid-associated activities (3)

Chromatin organisation > organelle machinery > SWI-B chromatin-remodeling complexes (3):
- vmacro13599
- vmacro00092
- vmacro19463

Chromatin organisation > organelle machinery > plastid nucleoid-associated activities (3):
vmacro01127 vmacro16198 vmacro07208
